Organism: Helianthus annuus
Source: MapMan bin assignment (PLAZA 5.0)

Genes assigned to this bin (1):
- HanXRQChr15g0493521

MapMan bin: DNA damage response > homologous recombination repair (HR) > single-strand annealing (SSA) pathway > protein factor (RAD51B)
Identifier: 14.3.8.1
Parent bin: DNA damage response > homologous recombination repair (HR) > single-strand annealing (SSA) pathway
